Siroheme biosynthesis in Streptomyces taklimakanensis

Class: Porphyrin-containing compound metabolism. Proteins placed by automatic annotation (unreviewed entries).

Sub-pathway: sirohydrochlorin from precorrin-2
Step 1 of 1: precorrin-2 dehydrogenase (EC 1.3.1.76). Genes: cobA (F0L17_03675, A0A6G2B846)
  precorrin-2 + NAD(+) = sirohydrochlorin + NADH + 2 H(+) [RHEA:15613]
